XMP biosynthesis via de novo pathway in Vreelandella salicampi

Class: Purine metabolism. Proteins placed by automatic annotation (unreviewed entries).

Sub-pathway: XMP from IMP
Step 1 of 1: IMP dehydrogenase (EC 1.1.1.205). Genes: guaB (HZS81_12390, A0A7Z0RVF7)
  IMP + NAD(+) + H2O = XMP + NADH + H(+) [RHEA:11708]
